# Glyoxylate and dicarboxylate metabolism - Rickettsiales bacterium Ac37b
KEGG pathway rbt00630
Organism: Rickettsiales bacterium Ac37b (Prokaryotes > Bacteria > Alphaproteobacteria > unclassified Rickettsiales)
Genes are placed on KEGG's reference pathway by orthology. The organism may not use every step.
Class: Metabolism > Carbohydrate metabolism

## Glyoxylate cycle (module M00012, partly present)
(1) Acetyl-CoA + Oxaloacetate <=> Citrate. Citrate + CoA <=> Acetyl-CoA + H2O + Oxaloacetate (R00351, EC 2.3.3.1). Catalysed by citrate synthase: aarA (NOVO_00160).
(2) Citrate <=> cis-Aconitate. Citrate <=> cis-Aconitate + H2O (R01325, EC 4.2.1.3). Catalysed by aconitate hydratase A / 2-methylisocitrate dehydratase: acnA (NOVO_01260).
(3) cis-Aconitate <=> Isocitrate. Isocitrate <=> cis-Aconitate + H2O (R01900, EC 4.2.1.3). Catalysed by aconitate hydratase A / 2-methylisocitrate dehydratase: acnA.
(4) Isocitrate => Glyoxylate. Reaction R00479. No gene is listed for this step.
(5) Acetyl-CoA + Glyoxylate => (S)-Malate. Reaction R00472 or R00473 then R10612. No gene is listed for this step.
(6) (S)-Malate <=> Oxaloacetate. (S)-Malate + NAD+ <=> Oxaloacetate + NADH + H+ (R00342, EC 1.1.1.37). Catalysed by malate dehydrogenase: mdh_1 (NOVO_02195), mdh_2 (NOVO_04595).

## Further reactions
  Acetyl-CoA => Acetoacetyl-CoA. 2 Acetyl-CoA <=> CoA + Acetoacetyl-CoA (R00238, EC 2.3.1.9). Catalysed by acetyl-CoA C-acetyltransferase: phbA (NOVO_05870).
  Acetoacetyl-CoA => (R)-3-Hydroxybutanoyl-CoA. (R)-3-Hydroxybutanoyl-CoA + NADP+ <=> Acetoacetyl-CoA + NADPH + H+ (R01977, EC 1.1.1.36). Catalysed by acetoacetyl-CoA reductase: fabG_2 (NOVO_05865).
  Propanoyl-CoA => (S)-Methylmalonyl-CoA. ATP + Propanoyl-CoA + HCO3- <=> ADP + Orthophosphate + (S)-Methylmalonyl-CoA (R01859, EC 6.4.1.3). Catalysed by propionyl-CoA carboxylase alpha subunit: accA1 (NOVO_07485); propionyl-CoA carboxylase beta subunit: accD5 (NOVO_07490).
  2-Phosphoglycolate => Glycolate. 2-Phosphoglycolate + H2O <=> Glycolate + Orthophosphate (R01334, EC 3.1.3.18). Catalysed by phosphoglycolate phosphatase: NOVO_03780, NOVO_04205.
  Glycine => L-Serine. 5,10-Methylenetetrahydrofolate + Glycine + H2O <=> Tetrahydrofolate + L-Serine (R00945, EC 2.1.2.1). Catalysed by glycine hydroxymethyltransferase: glyA2 (NOVO_02170).
  Glycine => Ammonia. Glycine + Tetrahydrofolate + NAD+ <=> 5,10-Methylenetetrahydrofolate + Ammonia + CO2 + NADH + H+ (R01221, EC 1.4.1.27). Catalysed by dihydrolipoyl dehydrogenase: lpd (NOVO_03505), lpd3 (NOVO_04620).
  L-Glutamate => L-Glutamine. ATP + L-Glutamate + Ammonia <=> ADP + Orthophosphate + L-Glutamine (R00253, EC 6.3.1.2). Catalysed by glutamine synthetase: glnA (NOVO_06575), puuA (NOVO_07010).
